# Galactose metabolism - Mycetocola zhujimingii
KEGG pathway myl00052
Organism: Mycetocola zhujimingii (Prokaryotes > Bacteria > Actinomycetota > Mycetocola)
Projected from a reference pathway through KEGG orthologs, so not all of it need apply to this organism.
Class: Metabolism > Carbohydrate metabolism

Galactose degradation, Leloir pathway, galactose => alpha-D-glucose-1P (module M00632, complete in this genome)
(1) D-Galactose <=> alpha-D-Galactose (R10619, EC 5.1.3.3). Catalysed by aldose 1-epimerase: C3E77_11000, C3E77_14190.
(2) alpha-D-Galactose => alpha-D-Galactose 1-phosphate. ATP + alpha-D-Galactose <=> ADP + alpha-D-Galactose 1-phosphate (R01092, EC 2.7.1.6). Catalysed by galactokinase: galK (C3E77_11015).
(3) alpha-D-Galactose 1-phosphate + UDP-glucose <=> UDP-alpha-D-galactose + D-Glucose 1-phosphate. UDP-glucose + alpha-D-Galactose 1-phosphate <=> D-Glucose 1-phosphate + UDP-alpha-D-galactose (R00955, EC 2.7.7.12). Catalysed by UDPglucose--hexose-1-phosphate uridylyltransferase: galT (C3E77_11010).
(4) UDP-alpha-D-galactose <=> UDP-glucose. UDP-glucose <=> UDP-alpha-D-galactose (R00291, EC 5.1.3.2). Catalysed by UDP-glucose 4-epimerase: galE (C3E77_03710).

Further reactions
* UDP-alpha-D-galactose <=> UDP-alpha-D-galactofuranose (R00505, EC 5.4.99.9). Catalysed by UDP-galactopyranose mutase: glf (C3E77_03640).
* D-Tagatose 6-phosphate <=> D-Tagatose 1,6-bisphosphate. D-Tagatose 6-phosphate + ATP <=> D-Tagatose 1,6-bisphosphate + ADP (R03236, EC 2.7.1.11). Catalysed by ATP-dependent phosphofructokinase / diphosphate-dependent phosphofructokinase: C3E77_04600.
* D-Galactose <=> D-Tagatose (R13545, EC 5.3.1.4). Catalysed by L-arabinose isomerase: C3E77_02340.
* alpha-D-Glucose <=> alpha-D-Glucose 6-phosphate. ATP + alpha-D-Glucose <=> ADP + alpha-D-Glucose 6-phosphate (R01786, EC 2.7.1.2). Catalysed by glucokinase: C3E77_01360, C3E77_06390, C3E77_11040.
* Galactan => D-Galactose. Galactan + H2O <=> D-Galactose + Galactan (R01105, EC 3.2.1.23). Catalysed by beta-galactosidase: C3E77_00205, C3E77_02545, C3E77_02730.
* alpha-D-Galactosyl-(1->3)-1D-myo-inositol <=> D-Galactose + myo-Inositol. alpha-D-Galactosyl-(1->3)-1D-myo-inositol + H2O <=> myo-Inositol + D-Galactose (R01194, EC 3.2.1.22). Catalysed by alpha-galactosidase: C3E77_02525.
* Raffinose => Sucrose. Raffinose + H2O <=> D-Galactose + Sucrose (R01103, EC 3.2.1.22). Catalysed by alpha-galactosidase: C3E77_02525.
* Sucrose => D-Glucose + D-Fructose. Sucrose + H2O <=> D-Fructose + D-Glucose (R00801, EC 3.2.1.10, 3.2.1.20). Catalysed by oligo-1,6-glucosidase: C3E77_04750; alpha-glucosidase: C3E77_01980, C3E77_02000, C3E77_05565, C3E77_05940.
* Melibiose => D-Galactose + D-Glucose. Melibiose + H2O <=> D-Galactose + D-Glucose (R01101, EC 3.2.1.22). Catalysed by alpha-galactosidase: C3E77_02525.
* Stachyose => D-Galactose + Raffinose. Stachyose + H2O <=> Raffinose + D-Galactose (R03634, EC 3.2.1.22). Catalysed by alpha-galactosidase: C3E77_02525.
* D-Gal alpha 1->6D-Gal alpha 1->6D-Glucose => Melibiose + D-Galactose. D-Gal alpha 1->6D-Gal alpha 1->6D-Glucose + H2O <=> D-Galactose + Melibiose (R05549, EC 3.2.1.22). Catalysed by alpha-galactosidase: C3E77_02525.
* D-Glucose 1-phosphate <=> UDP-glucose. UTP + D-Glucose 1-phosphate <=> Diphosphate + UDP-glucose (R00289, EC 2.7.7.9). Catalysed by UTP--glucose-1-phosphate uridylyltransferase: galU (C3E77_03560), galU (C3E77_10640).
* D-Glucose 1-phosphate <=> alpha-D-Glucose 6-phosphate (R00959, EC 5.4.2.2). Catalysed by phosphoglucomutase: C3E77_00975.
* 3-beta-D-Galactosyl-sn-glycerol <=> Glycerol + D-Galactose. 3-beta-D-Galactosyl-sn-glycerol + H2O <=> D-Galactose + Glycerol (R01104, EC 3.2.1.22). Catalysed by alpha-galactosidase: C3E77_02525.
* Epimelibiose <=> D-Mannose + D-Galactose. Epimelibiose + H2O <=> D-Mannose + D-Galactose (R01329, EC 3.2.1.22). Catalysed by alpha-galactosidase: C3E77_02525.
* Melibiitol <=> D-Sorbitol + D-Galactose. Melibiitol + H2O <=> D-Sorbitol + D-Galactose (R02926, EC 3.2.1.22). Catalysed by alpha-galactosidase: C3E77_02525.

Modules complete in this genome
* Galactose degradation, Leloir pathway, galactose => alpha-D-glucose-1P (M00632)
* UDP-Gal biosynthesis, Gal => UDP-Gal (M00554)
* UDP-Galf biosynthesis, UDP-Glc => UDP-Galf (M01004)
